D-glucarate degradation in Klebsiella michiganensis KCTC 1686

Class: Carbohydrate acid metabolism. Proteins placed by automatic annotation (unreviewed entries).

Sub-pathway: 2,5-dioxopentanoate from D-glucarate
Step 1 of 2: glucarate dehydratase (EC 4.2.1.40). Genes: KOX_01175 (A0A0H3GXS7)
  D-glucarate = 5-dehydro-4-deoxy-D-glucarate + H2O [RHEA:14573]
